A KEGG organism pathway
Organism: Saccharolobus sp. A20 (Prokaryotes > Archaea > Thermoproteota > Saccharolobus)
Projected from a reference pathway through KEGG orthologs, so not all of it need apply to this organism.

## Genes
* BFU36_10410: peptide chain release factor 1 [K03265]
* BFU36_05435: mRNA surveillance protein pelota [K06965]

This pathway is mRNA surveillance pathway - Saccharolobus sp. A20.
KEGG pathway sula03015
Class: Genetic Information Processing > Translation
